Protoheme biosynthesis in Extensimonas vulgaris

Class: Porphyrin-containing compound metabolism. Proteins placed by automatic annotation (unreviewed entries).

Sub-pathway: protoheme from protoporphyrin-IX
Step 1 of 1: protoporphyrin ferrochelatase (EC 4.98.1.1); coproporphyrin ferrochelatase (EC 4.99.1.9). Genes: hemH (DFR45_10160, A0A369AT61)
  heme b + 2 H(+) = protoporphyrin IX + Fe(2+) [RHEA:22584]
  Fe-coproporphyrin III + 2 H(+) = coproporphyrin III + Fe(2+) [RHEA:49572]

Not placed at a step:
Other members. Genes: DFR45_10817 (A0A369AJK0)
